Organism: Pisum sativum
Source: MapMan bin assignment (PLAZA 5.0)

Genes assigned to this bin (2):
- Psat4g001280
- Psat6g051800

MapMan bin: Multi-process regulation > phosphatidylinositol and inositol phosphate system > degradation > 5-phosphatase activities > type-II inositol-polyphosphate 5-phosphatase
Identifier: 27.5.2.4.2
Parent bin: Multi-process regulation > phosphatidylinositol and inositol phosphate system > degradation > 5-phosphatase activities
